Organism: Rattus norvegicus (translated from human by orthology)

Regulation collected from pathway and interaction resources:
Gsk3b inhibits [this gene product] [HINT, HPRD, HPRD-phos, IntAct, KEGG, NetworKIN, PhosphoNetworks, PhosphoPoint, PhosphoSite, SIGNOR, SPIKE, Wang, iPTMnet, phosphoELM; PMID 10481074, 16282323, 21985244, 24165324, 11427888, 18669648, 18691976, 19651622, 19664994, 2117608, 6772446, 17570479, 14593110, 12615961, 17145710]
Mapk11 acts on [this gene product] [HPRD, PhosphoSite, iPTMnet, phosphoELM; PMID 14680475, 17698598, 19339242, 22510711, 29541418]
Prkaca inhibits [this gene product] [HPRD, HPRD-phos, KEGG, PhosphoPoint, PhosphoSite, SIGNOR, iPTMnet; PMID 18691976, 19413330, 2117608, 196939, 6263629]
Csnk2a1 (Casein kinase II subunit alpha) acts on [this gene product] [HPRD, HPRD-phos, PhosphoPoint, PhosphoSite, SIGNOR, iPTMnet, phosphoELM; PMID 18669648, 19651622, 20068231, 2117608]
A0A8I6G7A0 activates [this gene product] [HINT, IntAct, SIGNOR, Wang; PMID 28330616, 33961781, 36551183]
Dyrk2 inhibits [this gene product] [SPIKE, Sparser, iPTMnet; PMID 29541418, 14593110]
Pask inhibits [this gene product] [SIGNOR, Sparser, iPTMnet; PMID 29541418, 16275910]
Ppp1ca (Serine/threonine-protein phosphatase PP1-alpha catalytic subunit) activates [this gene product] [HINT, KEGG, Wang; PMID 28330616, 33961781]
Ppp1r3a activates [this gene product] [SIGNOR, SPIKE, Wang; PMID 8250835, 15632169]
A6JWK6 acts on [this gene product] [DEPOD; PMID 6243946]
Akp3 acts on [this gene product] [DEPOD; PMID 6243946]
Alpg acts on [this gene product] [DEPOD; PMID 6243946]
Alpp acts on [this gene product] [DEPOD; PMID 6243946]
Dyrk1a inhibits [this gene product] [SIGNOR; PMID 14593110]
Dyrk1b inhibits [this gene product] [SIGNOR; PMID 14593110]
Gsk3a (Glycogen synthase kinase-3 alpha) inhibits [this gene product] [SIGNOR, iPTMnet; PMID 14593110]
Mapkapk5 acts on [this gene product] [HPRD, PhosphoPoint; PMID 9628874]
Ppp1r3b (Protein phosphatase 1 regulatory subunit 3B) activates [this gene product] [SIGNOR, Wang; PMID 36551183]
Prkag2 inhibits [this gene product] [KEGG, SIGNOR; PMID 22233421]
Signalling regulators without a cited paper, each activates [this gene product]: A6KME6, Ppp1cb, Ppp1cc [Wang]
A6HC66 induces transcription of [this gene product] [DoRothEA-A, HTRIdb, Pavlidis2021, TFe, DoRothEA confidence A; PMID 19828020, 20300197]
Phosphorylation at Ser8 by Prkaca [SIGNOR; PMID 2117608, 6263629]; Prkaca [HPRD, KEA, PhosphoSite, SIGNOR; PMID 2117608, 6263629]; Prkag2 [SIGNOR; PMID 22233421]; Prkag1 [SIGNOR; PMID 22233421]; A6JVW1 [SIGNOR; PMID 22233421]; Prkaa1 [SIGNOR; PMID 22233421]; Prkab1 [SIGNOR; PMID 22233421]; A0A0G2JVK3 [SIGNOR; PMID 22233421]; Prkaa2 [SIGNOR; PMID 22233421]
Phosphorylation at Ser10 by Csnk2a1 [HPRD, KEA, PhosphoSite, SIGNOR; PMID 2117608]; Csnk2a2 [SIGNOR; PMID 2117608]
Phosphorylation at Ser641 by Gsk3b [HPRD, KEA, PhosphoNetworks, PhosphoSite, SIGNOR, phosphoELM; PMID 11427888, 18669648, 6772446, 14593110]; Gsk3b [SIGNOR; PMID 11427888, 14593110, 6772446]; Dyrk1a [SIGNOR; PMID 14593110]; Gsk3a [SIGNOR; PMID 14593110]; Dyrk1a [SIGNOR; PMID 14593110]; Dyrk1b [SIGNOR; PMID 14593110]
Phosphorylation at Ser645 by Gsk3b [HPRD, KEA, PhosphoNetworks, PhosphoSite, SIGNOR, phosphoELM; PMID 11427888, 18669648, 18691976, 19664994, 6772446, 17570479]; Gsk3b [SIGNOR; PMID 11427888, 6772446]; Csnk2a1 [SIGNOR; PMID 2117608]; Csnk2a2 [SIGNOR; PMID 2117608]; Mapk11 [HPRD, PhosphoSite, phosphoELM]
Phosphorylation at Ser647 by Csnk2a1 [HPRD, KEA, PhosphoSite, phosphoELM; PMID 18669648, 2117608]
Phosphorylation at Ser649 by Gsk3b [HPRD, KEA, PhosphoNetworks, PhosphoSite, SIGNOR, phosphoELM; PMID 11427888, 18669648, 6772446, 17570479]; Gsk3b [SIGNOR; PMID 11427888, 6772446]; Csnk2a1 [SIGNOR; PMID 2117608]; Csnk2a2 [SIGNOR; PMID 2117608]
Phosphorylation at Ser652 by Csnk2a1 [HPRD, KEA, PhosphoSite; PMID 19651622, 2117608]
Phosphorylation at Ser653 by Gsk3b [HPRD, KEA, PhosphoNetworks, PhosphoSite, SIGNOR; PMID 19651622, 2117608, 11427888]; Csnk2a1 [HPRD, KEA, PhosphoSite, SIGNOR; PMID 19651622, 2117608]; Gsk3b [SIGNOR; PMID 11427888]; Csnk2a2 [SIGNOR; PMID 2117608]; Mapk11 [HPRD, PhosphoSite]
Phosphorylation at Ser698 by Csnk2a1 [HPRD, KEA, PhosphoSite, SIGNOR; PMID 20068231, 2117608]; Prkaca [SIGNOR; PMID 196939]; Csnk2a2 [SIGNOR; PMID 2117608]; Prkaca [SIGNOR; PMID 196939]
Phosphorylation at Ser701 by Csnk2a1 [HPRD, KEA; PMID 20068231, 2117608]
Phosphorylation at Ser711 by Prkaca [HPRD, KEA, PhosphoSite; PMID 18691976, 19413330, 2117608]
Phosphorylation at Thr714 by Csnk2a1 [HPRD, KEA, PhosphoSite, SIGNOR; PMID 2117608]; Csnk2a2 [SIGNOR; PMID 2117608]
Phosphorylation at Thr722 by Mapk11 [PhosphoSite, phosphoELM]
Phosphorylation at Ser728 by Mapk11 [HPRD, PhosphoSite, phosphoELM]
Binding partners, no direction known: A6I352 [HuRI, IntAct; PMID 25416956, 32296183]; Gyg1 [HINT, HPRD, HuRI, IntAct, Lit-BM-17, SPIKE; PMID 17055998, 35271311, 35690592, 35793618, 35835870, 16189514, 25416956]

Target: Gys1
Identifier: A2RRU1
Protein name: Glycogen [starch] synthase, muscle